L-leucine biosynthesis in Aquibium oceanicum

Class: Amino-acid biosynthesis. Proteins placed by automatic annotation (unreviewed entries).

Sub-pathway: L-leucine from 3-methyl-2-oxobutanoate
Step 1 of 4: 2-isopropylmalate synthase (EC 2.3.3.13). Genes: leuA (BSQ44_18790, A0A1L3SUU2)
  3-methyl-2-oxobutanoate + acetyl-CoA + H2O = (2S)-2-isopropylmalate + CoA + H(+) [RHEA:21524]
Step 2 of 4: 3-isopropylmalate dehydratase (EC 4.2.1.33). Genes: leuC (BSQ44_00660, A0A1L3SKV9), leuD (BSQ44_01785, A0A1L3SLK4)
  (2R,3S)-3-isopropylmalate = (2S)-2-isopropylmalate [RHEA:32287]
Step 3 of 4: 3-isopropylmalate dehydrogenase (EC 1.1.1.85). Genes: leuB (BSQ44_01770, A0A1L3SLG5)
  (2R,3S)-3-isopropylmalate + NAD(+) = 4-methyl-2-oxopentanoate + CO2 + NADH [RHEA:32271]
Step 4 of 4: branched-chain-amino-acid transaminase (EC 2.6.1.42). Genes: ilvE (BSQ44_18285, A0A1L3SUN5)
  L-leucine + 2-oxoglutarate = 4-methyl-2-oxopentanoate + L-glutamate [RHEA:18321]
  L-valine + 2-oxoglutarate = 3-methyl-2-oxobutanoate + L-glutamate [RHEA:24813]
  L-isoleucine + 2-oxoglutarate = (S)-3-methyl-2-oxopentanoate + L-glutamate [RHEA:24801]
Step 4 of 4: branched-chain-amino-acid transaminase (EC 2.6.1.42). Genes: BSQ44_18535 (A0A1L3SUW4)
  L-isoleucine + 2-oxoglutarate = (S)-3-methyl-2-oxopentanoate + L-glutamate [RHEA:24801]
  L-leucine + 2-oxoglutarate = 4-methyl-2-oxopentanoate + L-glutamate [RHEA:18321]
  L-valine + 2-oxoglutarate = 3-methyl-2-oxobutanoate + L-glutamate [RHEA:24813]
